One subsystem of EMBL GEMs Skermanella aerolata KACC 11604 5416T 32, a genome-scale metabolic model of Skermanella aerolata KACC 11604 5416T 32: 158 reactions and 136 genes (part 2 of 2).
The model file names no subsystems; reactions are grouped by the subsystem or pathway that their identifiers have in BiGG, VMH, KEGG or MetaCyc, so a group may be only a fragment of its pathway.

88. Phosphatidate transport via ABC system (n-C16:0, periplasm)
   ATP [cytosol] + H2O [cytosol] + 1,2-dihexadecanoyl-sn-glycerol 3-phosphate [cytosol] -> ADP [cytosol] + H+ [cytosol] + Phosphate [cytosol] + 1,2-dihexadecanoyl-sn-glycerol 3-phosphate [periplasm]
   Genes: WP_044427932.1 or WP_084721333.1

89. Phosphatidate transport via ABC system (n-C16:1, periplasm)
   ATP [cytosol] + H2O [cytosol] + 1,2-dihexadec-9-enoyl-sn-glycerol 3-phosphate [cytosol] -> ADP [cytosol] + H+ [cytosol] + Phosphate [cytosol] + 1,2-dihexadec-9-enoyl-sn-glycerol 3-phosphate [periplasm]
   Genes: WP_044427932.1 or WP_084721333.1

90. Phosphatidate transport via ABC system (n-C18:0, periplasm)
   ATP [cytosol] + H2O [cytosol] + 1,2-dioctadecanoyl-sn-glycerol 3-phosphate [cytosol] -> ADP [cytosol] + H+ [cytosol] + Phosphate [cytosol] + 1,2-dioctadecanoyl-sn-glycerol 3-phosphate [periplasm]
   Genes: WP_044427932.1 or WP_084721333.1

91. Phosphatidate transport via ABC system (n-C18:1, periplasm)
   ATP [cytosol] + H2O [cytosol] + 1,2-dioctadec-11-enoyl-sn-glycerol 3-phosphate [cytosol] -> ADP [cytosol] + H+ [cytosol] + Phosphate [cytosol] + 1,2-dioctadec-11-enoyl-sn-glycerol 3-phosphate [periplasm]
   Genes: WP_044427932.1 or WP_084721333.1

92. Phenylacetic acid transport via sodium symport MSF
   Sodium [periplasm] + Phenylacetic acid [periplasm] <-> Sodium [cytosol] + Phenylacetic acid [cytosol]
   Genes: WP_044425697.1

93. Phosphatidylethanolamine transport via ABC system (n-C12:0, periplasm)
   ATP [cytosol] + H2O [cytosol] + Phosphatidylethanolamine (didodecanoyl, n-C12:0) [cytosol] -> ADP [cytosol] + H+ [cytosol] + Phosphate [cytosol] + Phosphatidylethanolamine (didodecanoyl, n-C12:0) [periplasm]
   Genes: WP_044427932.1 or WP_084720832.1 or WP_084721333.1

94. Phosphatidylethanolamine transport via ABC system (n-C14:0, periplasm)
   ATP [cytosol] + H2O [cytosol] + Phosphatidylethanolamine (ditetradecanoyl, n-C14:0) [cytosol] -> ADP [cytosol] + H+ [cytosol] + Phosphate [cytosol] + Phosphatidylethanolamine (ditetradecanoyl, n-C14:0) [periplasm]
   Genes: WP_044427932.1 or WP_084721333.1

95. Phosphatidylethanolamine transport via ABC system (n-C14:1, periplasm)
   ATP [cytosol] + H2O [cytosol] + Phosphatidylethanolamine (ditetradec-7-enoyl, n-C14:1) [cytosol] -> ADP [cytosol] + H+ [cytosol] + Phosphate [cytosol] + Phosphatidylethanolamine (ditetradec-7-enoyl, n-C14:1) [periplasm]
   Genes: WP_044427932.1 or WP_084721333.1

96. Phosphatidylethanolamine transport via ABC system (n-C16:0, periplasm)
   ATP [cytosol] + H2O [cytosol] + Phosphatidylethanolamine (dihexadecanoyl, n-C16:0) [cytosol] -> ADP [cytosol] + H+ [cytosol] + Phosphate [cytosol] + Phosphatidylethanolamine (dihexadecanoyl, n-C16:0) [periplasm]
   Genes: WP_044427932.1 or WP_084720832.1 or WP_084721333.1

97. Phosphatidylethanolamine transport via ABC system (n-C16:1, periplasm)
   ATP [cytosol] + H2O [cytosol] + Phosphatidylethanolamine (dihexadec-9enoyl, n-C16:1) [cytosol] -> ADP [cytosol] + H+ [cytosol] + Phosphate [cytosol] + Phosphatidylethanolamine (dihexadec-9enoyl, n-C16:1) [periplasm]
   Genes: WP_044427932.1 or WP_084720832.1 or WP_084721333.1

98. Phosphatidylethanolamine transport via ABC system (n-C18:0, periplasm)
   ATP [cytosol] + H2O [cytosol] + Phosphatidylethanolamine (dioctadecanoyl, n-C18:0) [cytosol] -> ADP [cytosol] + H+ [cytosol] + Phosphate [cytosol] + Phosphatidylethanolamine (dioctadecanoyl, n-C18:0) [periplasm]
   Genes: WP_044427932.1 or WP_084720832.1 or WP_084721333.1

99. Phosphatidylethanolamine transport via ABC system (n-C18:1, periplasm)
   ATP [cytosol] + H2O [cytosol] + Phosphatidylethanolamine (dioctadec-11-enoyl, n-C18:1) [cytosol] -> ADP [cytosol] + H+ [cytosol] + Phosphate [cytosol] + Phosphatidylethanolamine (dioctadec-11-enoyl, n-C18:1) [periplasm]
   Genes: WP_044427932.1 or WP_084720832.1 or WP_084721333.1

100. Phosphatidylglycerol transport via ABC system (n-C12:0, periplasm)
   ATP [cytosol] + H2O [cytosol] + Phosphatidylglycerol (didodecanoyl, n-C12:0) [cytosol] -> ADP [cytosol] + H+ [cytosol] + Phosphate [cytosol] + Phosphatidylglycerol (didodecanoyl, n-C12:0) [periplasm]
   Genes: WP_044427932.1 or WP_084721333.1

101. Phosphatidylglycerol transport via ABC system (n-C14:0, periplasm)
   ATP [cytosol] + H2O [cytosol] + Phosphatidylglycerol (ditetradecanoyl, n-C14:0) [cytosol] -> ADP [cytosol] + H+ [cytosol] + Phosphate [cytosol] + Phosphatidylglycerol (ditetradecanoyl, n-C14:0) [periplasm]
   Genes: WP_044427932.1 or WP_084721333.1

102. Phosphatidylglycerol transport via ABC system (n-C14:1, periplasm)
   ATP [cytosol] + H2O [cytosol] + Phosphatidylglycerol (ditetradec-7-enoyl, n-C14:1) [cytosol] -> ADP [cytosol] + H+ [cytosol] + Phosphate [cytosol] + Phosphatidylglycerol (ditetradec-7-enoyl, n-C14:1) [periplasm]
   Genes: WP_044427932.1 or WP_084721333.1

103. Phosphatidylglycerol transport via ABC system (n-C16:0, periplasm)
   ATP [cytosol] + H2O [cytosol] + Phosphatidylglycerol (dihexadecanoyl, n-C16:0) [cytosol] -> ADP [cytosol] + H+ [cytosol] + Phosphate [cytosol] + Phosphatidylglycerol (dihexadecanoyl, n-C16:0) [periplasm]
   Genes: WP_044427932.1 or WP_084721333.1

104. Phosphatidylglycerol transport via ABC system (n-C16:1, periplasm)
   ATP [cytosol] + H2O [cytosol] + Phosphatidylglycerol (dihexadec-9-enoyl, n-C16:1) [cytosol] -> ADP [cytosol] + H+ [cytosol] + Phosphate [cytosol] + Phosphatidylglycerol (dihexadec-9-enoyl, n-C16:1) [periplasm]
   Genes: WP_044427932.1 or WP_084721333.1

105. Phosphatidylglycerol transport via ABC system (n-C18:0, periplasm)
   ATP [cytosol] + H2O [cytosol] + Phosphatidylglycerol (dioctadecanoyl, n-C18:0) [cytosol] -> ADP [cytosol] + H+ [cytosol] + Phosphate [cytosol] + Phosphatidylglycerol (dioctadecanoyl, n-C18:0) [periplasm]
   Genes: WP_044427932.1 or WP_084721333.1

106. Phosphatidylglycerol transport via ABC system (n-C18:1, periplasm)
   ATP [cytosol] + H2O [cytosol] + Phosphatidylglycerol (dioctadec-11-enoyl, n-C18:1) [cytosol] -> ADP [cytosol] + H+ [cytosol] + Phosphate [cytosol] + Phosphatidylglycerol (dioctadec-11-enoyl, n-C18:1) [periplasm]
   Genes: WP_044427932.1 or WP_084721333.1

107. Phosphatidylglycerophosphate transport via ABC system (n-C12:0, periplasm)
   ATP [cytosol] + H2O [cytosol] + Phosphatidylglycerophosphate (didodecanoyl, n-C12:0) [cytosol] -> ADP [cytosol] + H+ [cytosol] + Phosphate [cytosol] + Phosphatidylglycerophosphate (didodecanoyl, n-C12:0) [periplasm]
   Genes: WP_044427932.1 or WP_084720832.1 or WP_084721333.1

108. Phosphatidylglycerophosphate transport via ABC system (n-C14:0, periplasm)
   ATP [cytosol] + H2O [cytosol] + Phosphatidylglycerophosphate (ditetradecanoyl, n-C14:0) [cytosol] -> ADP [cytosol] + H+ [cytosol] + Phosphate [cytosol] + Phosphatidylglycerophosphate (ditetradecanoyl, n-C14:0) [periplasm]
   Genes: WP_044427932.1 or WP_084721333.1

109. Phosphatidylglycerophosphate transport via ABC system (n-C14:1, periplasm)
   ATP [cytosol] + H2O [cytosol] + Phosphatidylglycerophosphate (ditetradec-7-enoyl, n-C14:1) [cytosol] -> ADP [cytosol] + H+ [cytosol] + Phosphate [cytosol] + Phosphatidylglycerophosphate (ditetradec-7-enoyl, n-C14:1) [periplasm]
   Genes: WP_044427932.1 or WP_084721333.1

110. Phosphatidylglycerophosphate transport via ABC system (n-C16:0, periplasm)
   ATP [cytosol] + H2O [cytosol] + Phosphatidylglycerophosphate (dihexadecanoyl, n-C16:0) [cytosol] -> ADP [cytosol] + H+ [cytosol] + Phosphate [cytosol] + Phosphatidylglycerophosphate (dihexadecanoyl, n-C16:0) [periplasm]
   Genes: WP_044427932.1 or WP_084720832.1 or WP_084721333.1

111. Phosphatidylglycerophosphate transport via ABC system (n-C16:1, periplasm)
   ATP [cytosol] + H2O [cytosol] + Phosphatidylglycerophosphate (dihexadec-9-enoyl, n-C16:1) [cytosol] -> ADP [cytosol] + H+ [cytosol] + Phosphate [cytosol] + Phosphatidylglycerophosphate (dihexadec-9-enoyl, n-C16:1) [periplasm]
   Genes: WP_044427932.1 or WP_084720832.1 or WP_084721333.1

112. Phosphatidylglycerophosphate transport via ABC system (n-C18:0, periplasm)
   ATP [cytosol] + H2O [cytosol] + Phosphatidylglycerophosphate (dioctadecanoyl, n-C18:0) [cytosol] -> ADP [cytosol] + H+ [cytosol] + Phosphate [cytosol] + Phosphatidylglycerophosphate (dioctadecanoyl, n-C18:0) [periplasm]
   Genes: WP_044427932.1 or WP_084720832.1 or WP_084721333.1

113. Phosphatidylglycerophosphate transport via ABC system (n-C18:1, periplasm)
   ATP [cytosol] + H2O [cytosol] + Phosphatidylglycerophosphate (dioctadec-11-enoyl, n-C18:1) [cytosol] -> ADP [cytosol] + H+ [cytosol] + Phosphate [cytosol] + Phosphatidylglycerophosphate (dioctadec-11-enoyl, n-C18:1) [periplasm]
   Genes: WP_044427932.1 or WP_084720832.1 or WP_084721333.1

114. Phosphate transport in via three Na+ symporter (periplasm)
   3 Sodium [periplasm] + Phosphate [periplasm] -> 3 Sodium [cytosol] + Phosphate [cytosol]
   Genes: WP_044425368.1

115. Inorganic diphosphatase (one proton translocation) (periplasm), EC 3.6.1.1
   H2O [cytosol] + Diphosphate [cytosol] -> 2 Phosphate [cytosol] + H+ [periplasm]
   Genes: WP_044431503.1

116. H+/Propionate symporter (periplasm)
   H+ [periplasm] + Propionate (n-C3:0) [periplasm] -> H+ [cytosol] + Propionate (n-C3:0) [cytosol]

117. 3-phenylpropionate transport via proton symport, reversible (periplasm)
   H+ [periplasm] + Phenylpropanoate [periplasm] <-> H+ [cytosol] + Phenylpropanoate [cytosol]
   Genes: WP_052831200.1

118. L-proline transport via ABC system (periplasm)
   ATP [cytosol] + H2O [cytosol] + L-Proline [periplasm] -> ADP [cytosol] + H+ [cytosol] + Phosphate [cytosol] + L-Proline [cytosol]
   Genes: WP_044426224.1 and WP_044426225.1 and WP_044426226.1 and WP_044426388.1

119. L-proline reversible transport via proton symport (periplasm)
   H+ [periplasm] + L-Proline [periplasm] <-> H+ [cytosol] + L-Proline [cytosol]
   Genes: WP_044431169.1

120. L-Prolinylglycine (Pro-Gly) transport via ABC system (periplasm)
   ATP [cytosol] + H2O [cytosol] + L-Prolinylglycine [periplasm] -> ADP [cytosol] + H+ [cytosol] + Phosphate [cytosol] + L-Prolinylglycine [cytosol]
   Genes: (WP_044427744.1 and WP_044427746.1 and WP_044427748.1 and WP_044427751.1 and WP_044427752.1) or (WP_044427744.1 and WP_044427746.1 and WP_044427748.1 and WP_044427752.1 and WP_044428509.1)

121. Putrescine transport via ABC system (periplasm), EC 3.6.3.31
   ATP [cytosol] + H2O [cytosol] + Putrescine [periplasm] -> ADP [cytosol] + H+ [cytosol] + Phosphate [cytosol] + Putrescine [cytosol]
   Genes: WP_044430804.1 or (WP_044425565.1 and WP_044425566.1 and WP_044425859.1 and WP_084720408.1) or (WP_044426269.1 and WP_044426270.1 and WP_044426411.1 and WP_044426413.1) or (WP_044426269.1 and WP_044426270.1 and WP_044426413.1 and WP_044428786.1) or (WP_044426269.1 and WP_044426270.1 and WP_044426413.1 and WP_044433671.1)

122. D-ribose transport via ABC system (periplasm), EC 3.6.3.17
   ATP [cytosol] + H2O [cytosol] + D-Ribose [periplasm] -> ADP [cytosol] + H+ [cytosol] + Phosphate [cytosol] + D-Ribose [cytosol]
   Genes: WP_084720587.1 or (WP_044425653.1 and WP_044430502.1 and WP_044434108.1) or (WP_044425653.1 and WP_044430502.1 and WP_044435292.1)

123. Salmochelin S4 transport via ABC system periplasm
   ATP [cytosol] + H2O [cytosol] + Salmochelin-S4 [cytosol] -> ADP [cytosol] + H+ [cytosol] + Phosphate [cytosol] + Salmochelin-S4 [periplasm]
   Genes: WP_052830977.1

124. Sulfite transport via ABC system (periplasm)
   ATP [cytosol] + H2O [cytosol] + Sulfite [periplasm] -> ADP [cytosol] + H+ [cytosol] + Phosphate [cytosol] + Sulfite [cytosol]
   Genes: WP_044427084.1 and WP_044427085.1 and WP_044427086.1 and WP_044427446.1

125. D Tagatose transport via PEPPyr PTS periplasm
   Phosphoenolpyruvate [cytosol] + D-Tagatose [periplasm] -> Pyruvate [cytosol] + D-Tagatose-1-phosphate [cytosol]

126. Taurine transport via ABC system (periplasm), EC 3.6.3.36
   ATP [cytosol] + H2O [cytosol] + Taurine [periplasm] -> ADP [cytosol] + H+ [cytosol] + Phosphate [cytosol] + Taurine [cytosol]
   Genes: (WP_044425658.1 and WP_044425671.1 and WP_044426197.1) or (WP_044425658.1 and WP_044433423.1 and WP_084720835.1)

127. L-tyrosine reversible transport via proton symport (periplasm)
   H+ [periplasm] + L-Tyrosine [periplasm] <-> H+ [cytosol] + L-Tyrosine [cytosol]
   Genes: WP_044436138.1

128. UHBZ1t LPAREN pp RPAREN
   H+ [periplasm] + 4-Hydroxybenzoate [periplasm] <-> 4-Hydroxybenzoate [cytosol] + H+ [cytosol]
   Genes: WP_044426211.1

129. L-valine transport via ABC system (periplasm)
   ATP [cytosol] + H2O [cytosol] + L-Valine [periplasm] -> ADP [cytosol] + H+ [cytosol] + Phosphate [cytosol] + L-Valine [cytosol]
   Genes: (WP_044426224.1 and WP_044426225.1 and WP_044426226.1 and WP_044426388.1) or (WP_044425500.1 and WP_044425502.1 and WP_044434246.1 and WP_044434250.1 and WP_044434357.1) or (WP_044425682.1 and WP_044434076.1 and WP_044434078.1 and WP_044434079.1 and WP_044434214.1) or (WP_044425682.1 and WP_044434076.1 and WP_044434079.1 and WP_044434214.1 and WP_084721528.1)

130. D-xylose transport via ABC system (periplasm)
   ATP [cytosol] + H2O [cytosol] + D-Xylose [periplasm] -> ADP [cytosol] + H+ [cytosol] + Phosphate [cytosol] + D-Xylose [cytosol]
   Genes: (WP_044425604.1 and WP_044425605.1 and WP_044434188.1) or (WP_044425605.1 and WP_044434186.1 and WP_044434188.1)

131. L-xylulose transport in via proton symport (periplasm)
   H+ [periplasm] + L-Xylulose [periplasm] -> H+ [cytosol] + L-Xylulose [cytosol]
   Genes: WP_044435143.1 and WP_044436966.1 and WP_044436968.1

132. L-arabinose transport via proton symport (periplasm)
   L-Arabinose [periplasm] + H+ [periplasm] <-> L-Arabinose [cytosol] + H+ [cytosol]

133. L-arabinose transport via proton antiport (periplasm)
   L-Arabinose [cytosol] + H+ [periplasm] -> H+ [cytosol] + L-Arabinose [periplasm]
   Genes: WP_044430618.1

134. L-arginine transport via ABC system (periplasm), EC 3.6.3.21
   ATP [cytosol] + H2O [cytosol] + L-Arginine [periplasm] -> ADP [cytosol] + L-Arginine [cytosol] + H+ [cytosol] + Phosphate [cytosol]
   Genes: (WP_044425440.1 and WP_044426109.1) or (WP_044426224.1 and WP_044426225.1 and WP_044426226.1 and WP_044426388.1) or (WP_044426550.1 and WP_044428908.1 and WP_044428912.1 and WP_044428914.1)

135. Arginine/ornithine antiporter (periplasm)
   Ornithine [cytosol] + L-Arginine [periplasm] <-> L-Arginine [cytosol] + Ornithine [periplasm]

136. L-arginine transport out via proton antiport (cytoplasm to periplasm)
   L-Arginine [cytosol] + H+ [periplasm] -> H+ [cytosol] + L-Arginine [periplasm]
   Genes: WP_044434402.1

137. Ornithine transport via ABC system (periplasm), EC 3.6.3.21
   ATP [cytosol] + H2O [cytosol] + Ornithine [periplasm] -> ADP [cytosol] + H+ [cytosol] + Ornithine [cytosol] + Phosphate [cytosol]
   Genes: WP_044426550.1 and WP_044428908.1 and WP_044428912.1 and WP_044428914.1

138. Arsenate reversible transport via symport (periplasm)
   H+ [periplasm] + Arsenate [periplasm] <-> Arsenate [cytosol] + H+ [cytosol]

139. Arsenate transporter via sodium antiport (periplasm)
   Arsenate [cytosol] + Sodium [periplasm] -> Sodium [cytosol] + Arsenate [periplasm]
   Genes: WP_044431547.1

140. L-cysteine export via ABC system (cytoplasm to periplasm), EC 3.6.3.21
   ATP [cytosol] + L-Cysteine [cytosol] + H2O [cytosol] -> ADP [cytosol] + H+ [cytosol] + Phosphate [cytosol] + L-Cysteine [periplasm]
   Genes: WP_063772249.1 and WP_084720723.1

141. L-cysteine uptake via ABC system (periplasm), EC 3.6.3.21
   ATP [cytosol] + H2O [cytosol] + L-Cysteine [periplasm] -> ADP [cytosol] + L-Cysteine [cytosol] + H+ [cytosol] + Phosphate [cytosol]
   Genes: WP_044425440.1 and WP_044426511.1 and WP_044426532.1

142. L-cysteine export via facilitated transport
   L-Cysteine [cytosol] -> L-Cysteine [periplasm]
   Genes: WP_044429793.1

143. Glutathione export via ABC system (cytoplasm to periplasm)
   ATP [cytosol] + Reduced glutathione [cytosol] + H2O [cytosol] -> ADP [cytosol] + H+ [cytosol] + Phosphate [cytosol] + Reduced glutathione [periplasm]
   Genes: WP_084721172.1 or (WP_063772249.1 and WP_084720723.1)

144. Reduced glutathione via ABC system (periplasm)
   ATP [cytosol] + H2O [cytosol] + Reduced glutathione [periplasm] -> ADP [cytosol] + Reduced glutathione [cytosol] + H+ [cytosol] + Phosphate [cytosol]
   Genes: (WP_044425580.1 and WP_044426088.1 and WP_044428119.1 and WP_044428499.1) or (WP_044425580.1 and WP_044426088.1 and WP_044428499.1 and WP_084720465.1)

145. Indole transport via proton symport, irreversible (periplasm)
   H+ [cytosol] + Indole [cytosol] -> H+ [periplasm] + Indole [periplasm]
   Genes: WP_044430025.1 or (WP_044430024.1 and WP_044430025.1) or (WP_044430024.1 and WP_044430025.1 and WP_044432089.1)

146. Indole transport via proton symport, reversible (periplasm)
   H+ [periplasm] + Indole [periplasm] <-> H+ [cytosol] + Indole [cytosol]

147. Lactose transport via proton aniport (periplasm)
   Lactose [cytosol] + H+ [periplasm] -> H+ [cytosol] + Lactose [periplasm]
   Genes: WP_044430618.1

148. Lactose transport via proton symport (periplasm)
   H+ [periplasm] + Lactose [periplasm] <-> H+ [cytosol] + Lactose [cytosol]

149. L-lysine transport via ABC system (periplasm), EC 3.6.3.21
   ATP [cytosol] + H2O [cytosol] + L-Lysine [periplasm] -> ADP [cytosol] + H+ [cytosol] + L-Lysine [cytosol] + Phosphate [cytosol]
   Genes: (WP_044425440.1 and WP_044426109.1) or (WP_044426550.1 and WP_044428908.1 and WP_044428912.1 and WP_044428914.1) or (WP_044428908.1 and WP_044428910.1 and WP_044428912.1 and WP_044428914.1)

150. L-lysine transport out via proton antiport (cytoplasm to periplasm)
   L-Lysine [cytosol] + H+ [periplasm] -> H+ [cytosol] + L-Lysine [periplasm]
   Genes: WP_044427696.1 or WP_044434402.1

151. Melibiose transport in via symport (periplasm)
   H+ [periplasm] + Melibiose [periplasm] -> H+ [cytosol] + Melibiose [cytosol]

152. Melibiose transport in via antiport (periplasm)
   Melibiose [cytosol] + H+ [periplasm] -> H+ [cytosol] + Melibiose [periplasm]
   Genes: WP_044430618.1

153. Spermidine transport via ABC system (periplasm), EC 3.6.3.31
   ATP [cytosol] + H2O [cytosol] + Spermidine [periplasm] -> ADP [cytosol] + H+ [cytosol] + Phosphate [cytosol] + Spermidine [cytosol]
   Genes: WP_044425565.1 and WP_044425566.1 and WP_044425859.1 and WP_084720408.1

154. Spermidine transport out via proton antiport (periplasm)
   Spermidine [cytosol] + H+ [periplasm] -> H+ [cytosol] + Spermidine [periplasm]
   Genes: WP_044429287.1 or (WP_044429287.1 and WP_044435034.1)

155. Succinate transport via proton symport (2 H) (periplasm)
   2 H+ [periplasm] + Succinate [periplasm] -> 2 H+ [cytosol] + Succinate [cytosol]
   Genes: WP_044434303.1

156. Tartrate/succinate antiporter (periplasm)
   Succinate [cytosol] + L-tartrate [periplasm] <-> L-tartrate [cytosol] + Succinate [periplasm]

157. L-threonine transport via ABC system (periplasm)
   ATP [cytosol] + H2O [cytosol] + L-Threonine [periplasm] -> ADP [cytosol] + H+ [cytosol] + Phosphate [cytosol] + L-Threonine [cytosol]
   Genes: (WP_044425682.1 and WP_044434076.1 and WP_044434078.1 and WP_044434079.1 and WP_044434214.1) or (WP_044425682.1 and WP_044434076.1 and WP_044434079.1 and WP_044434214.1 and WP_084721528.1)

158. L-threonine efflux transport via proton antiport (periplasm)
   L-Threonine [cytosol] + H+ [periplasm] -> H+ [cytosol] + L-Threonine [periplasm]
   Genes: WP_044428301.1

Subsystem: Transport, Inner Membrane